One subsystem of Gut microbiome atlas model msp_1801, a genome-scale metabolic model of Haemophilus parahaemolyticus (metagenomic species pangenome msp_1801): 3 reactions.
The model file names no subsystems; reactions are grouped by the subsystem or pathway that their identifiers have in BiGG, VMH, KEGG or MetaCyc, so a group may be only a fragment of its pathway.

1. acyl-CoA:sn-glycerol-3-phosphate 1-O-acyltransferase, EC 2.3.1.15
   Glycerol-3-phosphate + Acyl-CoA → CoA + 1-Acyl-sn-glycerol 3-phosphate  (cytosol)

2. 1-acylglycerol-3-phosphate O-acyltransferase, EC 2.3.1.51
   1-Acyl-sn-glycerol 3-phosphate + Acyl-CoA → CoA + 1,2-diacyl-sn-glycerol 3-phosphate  (cytosol)

3. ATP:1,2-diacylglycerol 3-phosphotransferase, EC 2.7.1.107
   ATP + 1,2-Diacyl-sn-glycerol → ADP + 1,2-diacyl-sn-glycerol 3-phosphate  (cytosol)

Subsystem: Glycerolipid metabolism